Pathway: Teichoic acid biosynthesis - Aquaspirillum sp. LM1
KEGG pathway aql00552
Organism: Aquaspirillum sp. LM1 (Prokaryotes > Bacteria > Betaproteobacteria > Aquaspirillum)
The steps and any description are KEGG's general ones. This genome's genes are matched to them by orthology.
Only part of this genome's gene assignments is listed here.
Class: Metabolism > Glycan biosynthesis and metabolism

Teichoic acids (TAs) are a class of cell surface glycopolymers found in the cell wall of Gram-positive bacteria. They are anionic polymers consisting of glycerol phosphate (GroP) or ribitol phosphate (RboP) repeat units linked by phosphodiester bonds. There are two types of teichoic acids: wall teichoic acid (WTA), which is attached to peptidoglycan by a disaccharide linkage unit, and lipoteichoic acid (LTA), which is attached to the plasma membrane by the Glc-DAG anchor. The repat units of both WTA and LTA may further be modified by glycosyl residues and/or D-alanine esters, generating structural variations.

Reactions
  di-trans,poly-cis-Undecaprenyl diphosphate => di-trans,poly-cis-Undecaprenyl phosphate. di-trans,poly-cis-Undecaprenyl diphosphate + H2O <=> di-trans,poly-cis-Undecaprenyl phosphate + Orthophosphate (R05627, EC 3.6.1.27). Catalysed by undecaprenyl-diphosphatase: BXU06_01800.
  UDP-N-acetyl-D-glucosamine + di-trans,poly-cis-Undecaprenyl phosphate => N-Acetyl-alpha-D-glucosaminyl-diphospho-ditrans,octacis-undecaprenol. UDP-N-acetyl-D-glucosamine + di-trans,poly-cis-Undecaprenyl phosphate <=> N-Acetyl-alpha-D-glucosaminyl-diphospho-ditrans,octacis-undecaprenol + UMP (R12859, EC 2.7.8.33). Catalysed by UDP-GlcNAc:undecaprenyl-phosphate/decaprenyl-phosphate GlcNAc-1-phosphate transferase: BXU06_12115.
